EMBL GEMs Paracoccus denitrificans PD1222, a genome-scale metabolic model of Paracoccus denitrificans PD1222: subsystems with one or two reactions
The model file names no subsystems; reactions are grouped by the subsystem or pathway that their identifiers have in BiGG, VMH, KEGG or MetaCyc, so a group may be only a fragment of its pathway.

- Coenzyme A + 3-Oxoadipyl-CoA → Acetyl-CoA + Succinyl-CoA in the cytosol. 3-oxoadipyl-CoA thiolase (EC 2.3.1.174), encoded by EO213_RS03790 [WP_011748315_1] or pcaF [WP_011751031_1].
Subsystem: Benzoate degradation

- 4-Aminobutanal + H2O + Nicotinamide adenine dinucleotide phosphate → 4-Aminobutanoate + 2 H+ + Nicotinamide adenine dinucleotide phosphate - reduced in the cytosol. 4-Aminobutyraldehyde:NAD+ oxidoreductase (EC 1.2.1.3), encoded by adh [WP_011748649_1].
Subsystem: Urea cycle and metabolism of amino groups

- Acyl carrier protein + H2O → Apoprotein + H+ + Pantetheine 4'-phosphate in the cytosol. [acyl-carrier-protein] phosphodiesterase (EC 3.1.4.14), encoded by EO213_RS21210 [WP_011750394_1].
Subsystem: Vitamins & Cofactor Biosynthesis

- DAMP + DATP ⇌ 2 DADP in the cytosol. Adenylate kinase (d form), encoded by EO213_RS11850 [WP_011747121_1].
- ATP + H+ + Sulfate → Adenosine 5'-phosphosulfate + Diphosphate in the cytosol. Sulfate adenylyltransferase (EC 2.7.7.4), encoded by WP_011748494.1.
Subsystem: Nucleotides

- 5-amino-1-(5-phospho-D-ribosyl)imidazole + H2O → 4-Amino-5-hydroxymethyl-2-methylpyrimidine + Glycolaldehyde + 0.5 O2 + Phosphate in the cytosol. 4 amino 5 hydroxymethyl 2 methylpyrimidine synthetase, encoded by thiC [WP_011749218_1].
Subsystem: Coenzymes and prosthetic groups

- 5-amino-1-(5-phospho-D-ribosyl)imidazole + ATP + CO2 + H2O → 5-amino-1-(5-phospho-D-ribosyl)imidazole-4-carboxylate + ADP + 2 H+ + Phosphate in the cytosol. Phosphoribosylaminoimidazole carboxylase  ATP dependent, encoded by EO213_RS04670 [WP_011748488_1] and purE [WP_011748489_1].
Subsystem: Purine metabolism (De novo)

- 2-Oxoglutarate + D-Alanine ⇌ D-Glutamate + Pyruvate in the cytosol. D-alanine transaminase (EC 2.6.1.21), encoded by EO213_RS11935 [WP_011747138_1].
Subsystem: Stickland Reaction

- Formaldehyde + H2O + Nicotinamide adenine dinucleotide → Formate + 2 H+ + Nicotinamide adenine dinucleotide - reduced in the cytosol. Aldehyde dehydrogenase  formaldehyde  NAD (EC 1.2.1.46), encoded by EO213_RS16340 [WP_011749478_1] or EO213_RS23885 [WP_041530829_1].
Subsystem: Redox Metabolism

- Allantoin [extracellular space] + H+ [extracellular space] ⇌ Allantoin [cytosol] + H+ [cytosol]. Allantoin transport in via proton symport, encoded by EO213_RS11335 [WP_011747023_1].
- Guanosine + H2O → Guanine + D-Ribose in the cytosol. Gnnuc (EC 3.2.2.8), encoded by EO213_RS20360 [WP_011750235_1].
Subsystem: Purine metabolism

- L-Arginine + H2O → Ornithine + Urea in the cytosol. Arginase (EC 3.5.3.1), encoded by WP_081465027.1.
Subsystem: Urea cycle/amino group metabolism

- Betaine aldehyde + H2O + Nicotinamide adenine dinucleotide → Glycine betaine + 2 H+ + Nicotinamide adenine dinucleotide - reduced in the cytosol. Betaine-aldehyde dehydrogenase (EC 1.2.1.8), encoded by betB [WP_011748189_1] or EO213_RS23885 [WP_041530829_1].
- Glycine + H+ + Lipoylprotein → CO2 + S Aminomethyldihydrolipoylprotein in the cytosol. Glycine-cleavage complex (EC 1.4.4.2), encoded by gcvP [WP_011748629_1].
Subsystem: Glycine, serine and threonine metabolism

- Betaine aldehyde + H2O + Nicotinamide adenine dinucleotide phosphate → Glycine betaine + 2 H+ + Nicotinamide adenine dinucleotide phosphate - reduced in the cytosol. Betaine-aldehyde dehydrogenase (EC 1.2.1.8), encoded by betB [WP_011748189_1] or EO213_RS23885 [WP_041530829_1].
- H2O + Choline sulfate → Choline + H+ + Sulfate in the cytosol. CHOLINE-SULFATASE-RXN (EC 3.1.6.6), encoded by betC [WP_011748570_1].
Subsystem: Alternate Carbon and Nitrogen source, Amines and Polyamines Metabolism

- Nicotinamide adenine dinucleotide + R R 2 3 Butanediol ⇌ H+ + Nicotinamide adenine dinucleotide - reduced + R Acetoin in the cytosol. R R  butanediol dehydrogenase (EC 1.1.1.4), encoded by EO213_RS24070 [WP_011751198_1].
- CO2 + H2O ⇌ H+ + Bicarbonate in the cytosol. HCO3 equilibration reaction (EC 4.2.1.1), encoded by EO213_RS07235 [WP_011748980_1] (can also be spontaneous).
Subsystem: Butanoate metabolism

- O2 + Catechol → 2-Hydroxymuconate semialdehyde in the cytosol. Catechol 2 3 dioxygenase (EC 1.13.11.2), no gene assigned.
- H2O + 2-Hydroxymuconate semialdehyde → Formate + 2 H+ + 2-Oxopent-4-enoate in the cytosol. 2 hydroxymuconic semi aldehyde (EC 3.7.1.9), encoded by EO213_RS24085 [WP_011751201_1].
Subsystem: Aromatic Compounds Degradation, Toluene Pathway

- Phosphate + Cellobiose ⇌ D-Glucose 1-phosphate + D-Glucose in the cytosol. Cellobiose phosphorylase (EC 2.4.1.20), encoded by EO213_RS22965 [WP_011750975_1].
Subsystem: Cellulose Metabolism

- Choline + Nicotinamide adenine dinucleotide → Betaine aldehyde + H+ + Nicotinamide adenine dinucleotide - reduced in the cytosol. Choline dehydrogenase (EC 1.1.1.1), encoded by EO213_RS09100 [WP_011746589_1] or sauS [WP_011747344_1] or betA [WP_011748188_1].
- D-Alanine + H2O + O2 → Hydrogen peroxide + Ammonium + Pyruvate in the cytosol. D amino acid oxidase (EC 1.4.3.3), encoded by EO213_RS23860 [WP_011751154_1].
Subsystem: Other Amino Acid Metabolism

- ATP [cytosol] + H2O [cytosol] + Choline sulfate [periplasm] → ADP [cytosol] + H+ [cytosol] + Phosphate [cytosol] + Choline sulfate [cytosol]. Choline sulfate ABC transporter, encoded by (EO213_RS02205 [WP_011748026_1] and choX [WP_011748569_1]) or (EO213_RS23610 [WP_011751104_1] and EO213_RS23615 [WP_011751105_1] and EO213_RS23625 [WP_011751107_1]) or (EO213_RS23615 [WP_011751105_1] and EO213_RS23620 [WP_011751106_1] and EO213_RS23625 [WP_011751107_1]).
- ATP [cytosol] + H2O [cytosol] + Urea [periplasm] → ADP [cytosol] + H+ [cytosol] + Phosphate [cytosol] + Urea [cytosol]. Urea transport via ABC system (periplasm), encoded by EO213_RS19990 [WP_011750162_1] and urtA [WP_011750251_1] and urtC [WP_011750253_1] and urtD [WP_011750254_1] and urtE [WP_011750255_1].
Subsystem: Transport, ABC system

- Dihydroneopterin → Glycolaldehyde + 2 Amino 4 hydroxy 6 hydroxymethyl 7 8 dihydropteridine in the cytosol. Dihydroneopterin aldolase, no gene assigned.
- 4-Aminobenzoate + 2 Amino 4 hydroxy 6 hydroxymethyl 7 8 dihydropteridine → Dihydropteroate + H2O in the cytosol. Dihydropteroate synthase, encoded by folP [WP_011746889_1].
Subsystem: Folate biosynthesis

- Coenzyme A + 2 H2O + 1,2-Dihydroxy-1,2-dihydrophenylacetyl-CoA → (3S)-3-Hydroxyadipyl-CoA + Acetyl-CoA + H+ + H2 in the cytosol. 1,2-Dihydroxy-1,2-dihydrophenylacetyl-CoA Hydratase/Isomerase/Ketothiolase complex, encoded by paaG [WP_011751019_1] and paaZ [WP_011751024_1] and pcaF [WP_011751031_1].
Subsystem: Phenylacetyl-CoA pathway

- 3 H+ + Malonyl-[acyl-carrier protein] + 2 Nicotinamide adenine dinucleotide phosphate - reduced + Octadecanoyl-ACP (n-C18:0ACP) → Acyl carrier protein + CO2 + H2O + 2 Nicotinamide adenine dinucleotide phosphate + Eicosanoyl-ACP (n-C20:0) in the cytosol. Fatty acid biosynthesis (n-C20:0), no gene assigned.
Subsystem: Fatty acid synthesis

- Formate + Nicotinamide adenine dinucleotide → CO2 + Nicotinamide adenine dinucleotide - reduced in the cytosol. Formate dehydrogenase (EC 1.2.1.2), encoded by EO213_RS13755 [WP_011747488_1] or (fdhD [WP_011749130_1] and EO213_RS20410 [WP_011750243_1]) or (fdhE [WP_011749101_1] and EO213_RS07855 [WP_011749102_1] and fdxH [WP_011749103_1]) or (EO213_RS14545 [WP_011749129_1] and fdhF [WP_011749131_1] and EO213_RS14560 [WP_011749132_1] and EO213_RS14565 [WP_011749133_1]).
Subsystem: Methane metabolism

- FMN + H+ + Nicotinamide adenine dinucleotide phosphate - reduced → Nicotinamide adenine dinucleotide phosphate + Flavin mononucleotide reduced in the cytosol. FMN reductase  NADPH dependent, no gene assigned.
Subsystem: Membrane bioenergetics

- H+ + Nicotinamide adenine dinucleotide phosphate + 2 Reduced ferredoxin ⇌ Nicotinamide adenine dinucleotide phosphate - reduced + 2 Oxidized ferredoxin in the cytosol. Ferredoxin---NADP+ reductase (EC 1.18.1.2), no gene assigned.
Subsystem: Photosynthesis

- 5,6,7,8-Tetrahydrofolate + S Aminomethyldihydrolipoylprotein → 5,10-Methylenetetrahydrofolate + Ammonium + Dihydrolipolprotein in the cytosol. Glycine cleavage complex (EC 2.1.2.10), encoded by WP_086000180.1.
Subsystem: One carbon pool by folate

- (R)-S-Lactoylglutathione ⇌ Reduced glutathione + Methylglyoxal in the cytosol. Glyoxalase I; Ni-dependent (EC 4.4.1.5), no gene assigned.
- ATP + D-Ribulose 5-phosphate → ADP + H+ + D-Ribulose 1,5-bisphosphate in the cytosol. Phosphoribulokinase (EC 2.7.1.19), no gene assigned.
Subsystem: Calvin cycle/Pentose phosphate pathway

- Hydroxymethylglutaryl CoA → Acetoacetate + Acetyl-CoA in the cytosol. Hydroxymethylglutaryl-CoA lyase (EC 4.1.3.4), encoded by EO213_RS18480 [WP_011749877_1] or EO213_RS23580 [WP_011751097_1].
Subsystem: Terpenoid backbone biosynthesis

- Potassium [cytosol] + H+ [extracellular space] → H+ [cytosol] + Potassium [extracellular space]. Potassium transport out via proton antiport, encoded by EO213_RS11430 [WP_011747042_1] or EO213_RS11435 [WP_011747043_1] or EO213_RS11440 [WP_011747044_1] or EO213_RS11450 [WP_011747046_1] or EO213_RS11455 [WP_011747047_1].
Subsystem: Channel-type facilitator

- D-Glucose 6-phosphate → 1D-myo-Inositol 1-phosphate in the cytosol. Myo Inositol 1 phosphate synthase (EC 5.5.1.4), encoded by EO213_RS23890 [WP_041530733_1].
Subsystem: Inositol phosphate metabolism

- Coenzyme A + Nicotinamide adenine dinucleotide + Propanal ⇌ H+ + Nicotinamide adenine dinucleotide - reduced + Propanoyl-CoA in the cytosol. Methylmalonate-semialdehyde dehydrogenase (propanol) (EC 1.2.1.87), encoded by EO213_RS22775 [WP_011750704_1].
Subsystem: 1 2 Propanediol Catabolism

- Coenzyme A + Malonate semialdehyde + Nicotinamide adenine dinucleotide → Acetyl-CoA + CO2 + Nicotinamide adenine dinucleotide - reduced in the cytosol. Methylmalonate-semialdehyde dehydrogenase (malonic semialdehyde) (EC 1.2.1.27), encoded by EO213_RS22775 [WP_011750704_1].
Subsystem: Inositol Metabolism

- Nicotinamide adenine dinucleotide + D-Mannitol → D-Fructose + H+ + Nicotinamide adenine dinucleotide - reduced in the cytosol. Mannitol dehydrogenase (fructose) (EC 1.1.1.67), encoded by EO213_RS23390 [WP_011751059_1].
- Nicotinamide adenine dinucleotide + D-Mannitol ⇌ H+ + D-Mannose + Nicotinamide adenine dinucleotide - reduced in the cytosol. Mannitol dehydrogenase (EC 1.1.1.255), encoded by EO213_RS23390 [WP_011751059_1].
Subsystem: Mannitol Metabolism

- Maltose + Phosphate → D-Glucose + Beta D Glucose 1 phosphate in the cytosol. Maltose phosphorylase (EC 2.4.1.8), no gene assigned.
Subsystem: Starch and sucrose metabolism

- H+ + Ammonia ⇌ Ammonium in the cytosol. Ammomnium proton dissociation, spontaneous (no gene).
Subsystem: Other

- ATP + H2O → ADP + H+ + Phosphate in the cytosol. Nucleoside-triphosphatase (ATP) (EC 3.6.4.9), encoded by ftsH [WP_011747035_1] or dnaK [WP_011748586_1].
- ATP + H2O → ADP + H+ + Phosphate in the cytosol. ATP maintenance requirement (EC 3.6.1.15, 3.6.1.3, 3.6.1.5), spontaneous (no gene).
Subsystem: Biomass and maintenance functions

- H2O + UTP → H+ + Phosphate + UDP in the cytosol. Nucleoside-triphosphatase (UTP) (EC 3.6.1.5), encoded by WP_011747322.1.
- DUMP + H+ + 5,10-Methylenetetrahydrofolate + Nicotinamide adenine dinucleotide phosphate - reduced → DTMP + Nicotinamide adenine dinucleotide phosphate + 5,6,7,8-Tetrahydrofolate in the cytosol. Thymidylate synthase (FAD dependent) (EC 2.1.1.148), encoded by thyX [WP_041529787_1].
Subsystem: Pyrimidine metabolism

- DTDP-L-rhamnose + Undecaprenyl diphospho N-acetyl-glucosamine → DTDP + H+ + Rhamanosyl-N-acetylglucosamyl-undecaprenyl diphosphate in the cytosol. Rhamnosyltransferase (LPS O16 antigen biosynthesis), encoded by EO213_RS12130 [WP_011747177_1].
Subsystem: Arabinogalactan biosynthesis

- Phenylacetic acid [extracellular space] ⇌ Phenylacetic acid [periplasm]. Phenylacetic acid transport via outer membrane porin, encoded by EO213_RS01950 [WP_011747975_1].
Subsystem: Aromatic Acid Breakdown

- H+ + Pyruvate + Lipoamide → CO2 + S-Acetyldihydrolipoamide in the cytosol. Pyruvate dehydrogenase (lipoamide) (EC 1.2.4.1), encoded by lpdA [WP_011746956_1].
- Coenzyme A + S-Acetyldihydrolipoamide ⇌ Acetyl-CoA + Dihydrolipoamide in the cytosol. Pyruvate dehydrogenase (dihydrolipoamide) reversible (EC 2.3.1.12), no gene assigned.
Subsystem: Gluconeogenesis

- H2 + O2 + Phenylacetyl-CoA → 1,2-Dihydroxy-1,2-dihydrophenylacetyl-CoA in the cytosol. Phenylacetyl-CoA oxygenase/reductase, encoded by paaE [WP_011751026_1] and paaD [WP_011751027_1] and paaC [WP_011751028_1] and paaB [WP_011751029_1] and paaA [WP_011751030_1].
Subsystem: Phenylalanine metabolism

- ATP + Diphosphate → ADP + Inorganic triphosphate in the cytosol. Polyphosphate kinase, encoded by EO213_RS00015 [WP_011747625_1] or ppk2 [WP_011749945_1].
- ATP + Phosphate → ADP + Diphosphate in the cytosol. Polyphosphate kinase, encoded by ppk2 [WP_011749945_1].
Subsystem: Respiration

- D-4'-Phosphopantothenate + ATP + L-Cysteine → N-((R)-4-Phosphopantothenoyl)-L-cysteine + AMP + H+ + Diphosphate in the cytosol. 4'-Phosphopantothenate:L-cysteine ligase (EC 6.3.2.5), encoded by EO213_RS01575 [WP_011747904_1].
Subsystem: CoA Biosynthesis

- O2 + Pyridoxine → Hydrogen peroxide + Pyridoxal in the cytosol. Pyridoxine oxidase (EC 1.4.3.5), encoded by pdxH [WP_011747198_1] or EO213_RS22680 [WP_011750686_1].
Subsystem: Vitamin B6 metabolism

- O2 + D-Ribulose 1,5-bisphosphate → 2-Phosphoglycolate + 3-Phospho-D-glycerate + 2 H+ in the cytosol. Ribulose-bisphosphate carboxylase (EC 4.1.1.39), encoded by EO213_RS02045 [WP_011747994_1] and EO213_RS02050 [WP_011747995_1].
Subsystem: Carbon fixation

- H+ [extracellular space] + D-Sorbitol [extracellular space] → H+ [cytosol] + D-Sorbitol [cytosol]. D sorbitol transport in via proton symport, no gene assigned.
Subsystem: Secondary transporters

- Isochorismate + Succinic semialdehyde → 2-Succinyl-6-hydroxy-2,4-cyclohexadiene-1-carboxylate + Pyruvate in the cytosol. SHCHCS, no gene assigned.
Subsystem: Cofactor Metabolism

- Pyruvate + L-Serine ⇌ L-Alanine + Hydroxypyruvate in the cytosol. Serine-pyruvate aminotransferase (EC 2.6.1.51), encoded by WP_011747714.1 or bhcA [WP_011750154_1].
Subsystem: Alanine, aspartate and glutamate metabolism

- H+ + Nicotinamide adenine dinucleotide phosphate - reduced + Succinyl-CoA ⇌ Coenzyme A + Nicotinamide adenine dinucleotide phosphate + Succinic semialdehyde in the cytosol. Succinyl-coA reductase (NADPH) (EC 1.2.1.76), encoded by EO213_RS04960 [WP_011748543_1].
Subsystem: Oxidoreduction of electron transfer metabolites

- ATP [cytosol] + H2O [cytosol] + Succinate [extracellular space] → ADP [cytosol] + H+ [cytosol] + Phosphate [cytosol] + Succinate [cytosol]. Succinate transport via ABC system, encoded by EO213_RS17200 [WP_011749638_1].
Subsystem: SUCC transport

- Succinate [cytosol] + Fumarate [extracellular space] ⇌ Fumarate [cytosol] + Succinate [extracellular space]. Succinate:fumarate antiporter, no gene assigned.
Subsystem: FUM transport

- 8 H+ + Sulfite + 6 Reduced ferredoxin → 3 H2O + Hydrogen sulfide + 6 Oxidized ferredoxin in the cytosol. Ferredoxin-sulfite reductase (EC 1.8.7.1), no gene assigned.
Subsystem: Sulfur Cysteine and methionine metabolism

- 2-Oxoglutarate + L-Tryptophan ⇌ L-Glutamate + Indolepyruvate in the cytosol. Tryptophan transaminase (EC 2.6.1.27), encoded by EO213_RS04335 [WP_011748421_1] or EO213_RS17355 [WP_011749671_1] or EO213_RS19350 [WP_011750036_1] or EO213_RS23370 [WP_011751055_1].
Subsystem: Tryptophan metabolism

- 2 H+ + H2O + Urea → CO2 + 2 Ammonium in the cytosol. Urease (EC 3.5.1.5), encoded by ureC [WP_011747531_1] and EO213_RS14005 [WP_011747534_1] and EO213_RS13995 [WP_041530140_1].
Subsystem: UREA CYCLE